Organism: Erysipelothrix inopinata. Proteins placed by automatic annotation (unreviewed entries).

Member: acyl phosphate:glycerol-3-phosphate acyltransferase (EC 2.3.1.275). Genes: plsY (H9L01_08495, A0A7G9RXS7)
  an acyl phosphate + sn-glycerol 3-phosphate = a 1-acyl-sn-glycero-3-phosphate + phosphate [RHEA:34075]

Pathway: phospholipid metabolism (lipid metabolism) in Erysipelothrix inopinata.
